# Glutathione metabolism - Fusobacterium hominis
KEGG pathway fho00480
Organism: Fusobacterium hominis (Prokaryotes > Bacteria > Fusobacteriota > Fusobacterium)
The steps and any description are KEGG's general ones. This genome's genes are matched to them by orthology.
Class: Metabolism > Metabolism of other amino acids

## Reactions
  Cys-Gly => Glycine + L-Cysteine. Cys-Gly + H2O <=> L-Cysteine + Glycine (R00899, EC 3.4.11.1, 3.4.13.-). Catalysed by leucyl aminopeptidase: H9Q81_09715; dipeptidase D: H9Q81_09195, pepD (H9Q81_09820).
  R-S-Cysteinylglycine => S-Substituted L-cysteine + Glycine. R-S-Cysteinylglycine + H2O <=> S-Substituted L-cysteine + Glycine (R04951, EC 3.4.11.1, 3.4.13.-). Catalysed by leucyl aminopeptidase: H9Q81_09715; dipeptidase D: H9Q81_09195, pepD.
